Organism: Serinibacter arcticus. Proteins placed by automatic annotation (unreviewed entries).

Sub-pathway: AMP from IMP
Step 1 of 2: adenylosuccinate synthase (EC 6.3.4.4). Genes: purA (C8046_14575, A0A2U1ZXL6), purA (C8046_13520, A0A2U2A008), purA (SERN_2222, A0A4Z1E073), purA (SERN_1540, A0A4Z1E111)
  IMP + L-aspartate + GTP = N(6)-(1,2-dicarboxyethyl)-AMP + GDP + phosphate + 2 H(+) [RHEA:15753]

Pathway: AMP biosynthesis via de novo pathway (purine metabolism) in Serinibacter arcticus.
